One subsystem of EMBL GEMs Mobilibacterium timonense Marseille P3194, a genome-scale metabolic model of Mobilibacterium timonense Marseille P3194: 20 reactions and 20 genes.
The model file names no subsystems; reactions are grouped by the subsystem or pathway that their identifiers have in BiGG, VMH, KEGG or MetaCyc, so a group may be only a fragment of its pathway.

1. Adenylosuccinate synthase, EC 6.3.4.4
   L-Aspartate + GTP + IMP → N6-(1,2-Dicarboxyethyl)-AMP + GDP + 2 H+ + Phosphate  (cytosol)
   Genes: WP_077391659.1

2. Adenylsuccinate lyase, EC 4.3.2.2
   N6-(1,2-Dicarboxyethyl)-AMP ⇌ AMP + Fumarate  (cytosol)
   Genes: WP_077390842.1

3. Adenylosuccinate lyase, EC 4.3.2.2
   (S)-2-[5-Amino-1-(5-phospho-D-ribosyl)imidazole-4-carboxamido]succinate ⇌ 5-Amino-1-(5-Phospho-D-ribosyl)imidazole-4-carboxamide + Fumarate  (cytosol)
   Genes: WP_077390842.1

4. Phosphoribosylaminoimidazolecarboxamide formyltransferase, EC 2.1.2.3
   10-Formyltetrahydrofolate + 5-Amino-1-(5-Phospho-D-ribosyl)imidazole-4-carboxamide ⇌ 5-Formamido-1-(5-phospho-D-ribosyl)imidazole-4-carboxamide + 5,6,7,8-Tetrahydrofolate  (cytosol)
   Genes: WP_077390841.1

5. IMP cyclohydrolase, EC 3.5.4.10
   H2O + IMP ⇌ 5-Formamido-1-(5-phospho-D-ribosyl)imidazole-4-carboxamide  (cytosol)
   Genes: WP_077390841.1

6. Phosphoribosylglycinamide formyltransferase, EC 2.1.2.2
   10-Formyltetrahydrofolate + N1-(5-Phospho-D-ribosyl)glycinamide ⇌ N2-Formyl-N1-(5-phospho-D-ribosyl)glycinamide + H+ + 5,6,7,8-Tetrahydrofolate  (cytosol)
   Genes: WP_077391787.1

7. Phosphoribosylformylglycinamidine synthase, EC 6.3.5.3
   ATP + N2-Formyl-N1-(5-phospho-D-ribosyl)glycinamide + L-Glutamine + H2O → ADP + 2-(Formamido)-N1-(5-phospho-D-ribosyl)acetamidine + L-Glutamate + H+ + Phosphate  (cytosol)
   Genes: WP_077391789.1

8. Phosphoribosylaminoimidazole synthase, EC 6.3.3.1
   ATP + 2-(Formamido)-N1-(5-phospho-D-ribosyl)acetamidine → ADP + 5-amino-1-(5-phospho-D-ribosyl)imidazole + 2 H+ + Phosphate  (cytosol)
   Genes: WP_077391786.1

9. Aspartate carbamoyltransferase, EC 2.1.3.2
   L-Aspartate + Carbamoyl phosphate → N-Carbamoyl-L-aspartate + H+ + Phosphate  (cytosol)
   Genes: WP_077391051.1 and WP_077391052.1

10. Dihydroorotase, EC 3.5.2.3
   (S)-Dihydroorotate + H2O ⇌ N-Carbamoyl-L-aspartate + H+  (cytosol)
   Genes: WP_077391057.1

11. CTP synthase (glutamine), EC 6.3.4.2
   ATP + L-Glutamine + H2O + UTP → ADP + CTP + L-Glutamate + 2 H+ + Phosphate  (cytosol)
   Genes: WP_077391765.1

12. Dihydoorotic acid dehydrogenase  irreversible, EC 1.3.99.11
   (S)-Dihydroorotate + O2 → Hydrogen peroxide + Orotate  (cytosol)
   Genes: WP_077391055.1 and WP_077391056.1

13. Orotate phosphoribosyltransferase, EC 2.4.2.10
   Orotidine 5'-phosphate + Diphosphate ⇌ Orotate + 5-Phospho-alpha-D-ribose 1-diphosphate  (cytosol)
   Genes: WP_077391053.1

14. Glutamine phosphoribosyldiphosphate amidotransferase, EC 2.4.2.14
   L-Glutamine + H2O + 5-Phospho-alpha-D-ribose 1-diphosphate → L-Glutamate + Diphosphate + 5-Phospho-beta-D-ribosylamine  (cytosol)
   Genes: WP_077391785.1

15. Phosphoribosylglycinamide synthase, EC 6.3.4.13
   ATP + Glycine + 5-Phospho-beta-D-ribosylamine ⇌ ADP + N1-(5-Phospho-D-ribosyl)glycinamide + H+ + Phosphate  (cytosol)
   Genes: WP_077391788.1

16. IMP dehydrogenase, EC 1.1.1.205
   H2O + IMP + Nicotinamide adenine dinucleotide → H+ + Nicotinamide adenine dinucleotide - reduced + Xanthosine 5'-phosphate  (cytosol)
   Genes: WP_077390484.1

17. GMP synthase, EC 6.3.5.2
   ATP + L-Glutamine + H2O + Xanthosine 5'-phosphate → AMP + L-Glutamate + GMP + 2 H+ + Diphosphate  (cytosol)
   Genes: WP_077390485.1

18. Guanylate kinase  GMPdATP, EC 2.7.4.8
   DATP + GMP ⇌ DADP + GDP  (cytosol)
   Genes: WP_077390057.1

19. Orotidine-5'-phosphate decarboxylase, EC 4.1.1.23
   H+ + Orotidine 5'-phosphate → CO2 + UMP  (cytosol)
   Genes: WP_077391054.1

20. Phosphoribosylaminoimidazolesuccinocarboxamide synthase, EC 6.3.2.6
   5-amino-1-(5-phospho-D-ribosyl)imidazole-4-carboxylate + L-Aspartate + ATP → (S)-2-[5-Amino-1-(5-phospho-D-ribosyl)imidazole-4-carboxamido]succinate + ADP + H+ + Phosphate  (cytosol)
   Genes: WP_077391580.1

Genes: WP_077390842.1, WP_077391659.1, WP_077390841.1, WP_077391051.1, WP_077391052.1, WP_077391765.1, WP_077391055.1, WP_077391056.1, WP_077391057.1, WP_077391787.1, WP_077390057.1, WP_077391785.1, WP_077390485.1, WP_077390484.1, WP_077391054.1, WP_077391053.1, WP_077391788.1, WP_077391786.1, WP_077391580.1, WP_077391789.1

Subsystem: Purine and Pyrimidine Biosynthesis